A KEGG organism pathway
Organism: Fulvivirga ligni (Prokaryotes > Bacteria > Bacteroidota > Fulvivirga)
Projected from a reference pathway through KEGG orthologs, so not all of it need apply to this organism.

Reactions:
- di-trans,poly-cis-Undecaprenyl diphosphate => di-trans,poly-cis-Undecaprenyl phosphate. di-trans,poly-cis-Undecaprenyl diphosphate + H2O <=> di-trans,poly-cis-Undecaprenyl phosphate + Orthophosphate (R05627, EC 3.6.1.27). Catalysed by undecaprenyl-diphosphatase: LVD16_24300; undecaprenyl-diphosphatase: LVD16_21520.
- UDP-N-acetyl-D-glucosamine + di-trans,poly-cis-Undecaprenyl phosphate => N-Acetyl-alpha-D-glucosaminyl-diphospho-ditrans,octacis-undecaprenol. UDP-N-acetyl-D-glucosamine + di-trans,poly-cis-Undecaprenyl phosphate <=> N-Acetyl-alpha-D-glucosaminyl-diphospho-ditrans,octacis-undecaprenol + UMP (R12859, EC 2.7.8.33). Catalysed by UDP-GlcNAc:undecaprenyl-phosphate/decaprenyl-phosphate GlcNAc-1-phosphate transferase: LVD16_26250.

This pathway is Teichoic acid biosynthesis - Fulvivirga ligni.
KEGG pathway flw00552
Class: Metabolism > Glycan biosynthesis and metabolism
